Oxidative phosphorylation in Ciceribacter lividus

Class: Energy metabolism. Proteins placed by automatic annotation (unreviewed entries).

Member: cytochrome-c oxidase (EC 7.1.1.9). Genes: DFR48_11066 (A0A6I7HI45), DFR48_101673 (A0A6I7HSB5)
  4 Fe(II)-[cytochrome c] + O2 + 8 H(+)(in) = 4 Fe(III)-[cytochrome c] + 2 H2O + 4 H(+)(out) [RHEA:11436]
Other members. Genes: DFR48_101676 (A0A6I7HUU3)
